EPHA10
Organism: Ovis aries

Receptors in cell-cell communication lists:
- EFNA1: listed by ConnectomeDB2025; inferred from the human pair; PMID 15777695
- EFNA2: listed by ConnectomeDB2025; inferred from the human pair; PMID 15777695
- EFNA3: listed by ConnectomeDB2025; inferred from the human pair; PMID 15777695
- EFNA5: listed by ConnectomeDB2025; inferred from the human pair; PMID 15777695
- ENSOARG00020007956: listed by ConnectomeDB2025; inferred from the human pair; PMID 15777695